A KEGG organism pathway
Organism: Helicobacter cetorum MIT 00-7128 (Prokaryotes > Bacteria > Campylobacterota > Helicobacter)
Derived from the reference map by orthology, which does not show that the pathway is active here.

## Genes
fliE (HCW_00460): flagellar hook-basal body protein FliE [K02408]
fliF (HCW_04160): flagellar MS-ring protein [K02409]
fliG (HCW_04155): flagellar motor switch protein G [K02410]
fliH (HCW_04150): flagellar assembly protein H [K02411]
fliI (HCW_01880): flagellum-specific ATP synthase [K02412; EC 7.4.2.8]
HCW_07435: hypothetical protein [K02414]
fliL (HCW_03945): flagellar basal body-associated protein FliL [K02415]
fliM (HCW_03610): flagellar motor switch protein FliM [K02416]
HCW_06215: flagellar motor switch protein [K02417]
HCW_03615: flagellar motor switch protein FliY [K02417]
fliP (HCW_05420): flagellar biosynthesis protein FliP [K02419]
fliQ (HCW_01885): flagellar biosynthesis protein FliQ [K02420]
fliR (HCW_06035): flagellar biosynthesis protein FliR [K02421]
flhA (HCW_03560): flagellar biosynthesis protein FlhA [K02400]
flhB (HCW_06895): flagellar biosynthesis protein FlhB [K02401]
flgA (HCW_01570): flagellar basal body P-ring biosynthesis protein FlgA [K02386]
flgB (HCW_00450): flagellar basal body rod protein FlgB [K02387]
flgC (HCW_00455): flagellar basal body rod protein FlgC [K02388]
flgD (HCW_07440): flagellar basal body rod modification protein [K02389]
flgE (HCW_07445): flagellar hook protein FlgE [K02390]
flgE (HCW_05035): flagellar hook protein FlgE [K02390]
HCW_05120: flagellar basal-body rod protein [K02391]
flgG (HCW_08825): flagellar basal body rod protein FlgG [K02392]
flgH (HCW_06095): flagellar basal body L-ring protein [K02393]
flgI (HCW_06665): flagellar basal body P-ring protein [K02394]
HCW_06660: hypothetical protein [K02395]
flgK (HCW_08340): flagellar hook-associated protein FlgK [K02396]
flgL (HCW_07660): flagellar hook-associated protein FlgL [K02397]
HCW_07250: hypothetical protein [K09860]
HCW_01805: flagellin B [K02406]
HCW_05450: flagellin A [K02406]
fliD (HCW_04815): flagellar capping protein [K02407]
fliS (HCW_04820): flagellar protein FliS [K02422]
HCW_04595: flagellar motor protein MotA [K02556]
motB (HCW_04590): flagellar motor protein MotB [K02557]
HCW_02360: RNA polymerase sigma factor RpoD [K03086]
HCW_02340: RNA polymerase factor sigma-54 [K03092]
fliA (HCW_03605): flagellar biosynthesis sigma factor [K02405]

Name of this pathway: Flagellar assembly - Helicobacter cetorum MIT 00-7128
KEGG pathway hce02040
Class: Cellular Processes > Cell motility
